D-xylose degradation in Penicillium camemberti FM 013

Class: Carbohydrate metabolism. Proteins placed by automatic annotation (unreviewed entries).

Member: D-xylose reductase (NADH) (EC 1.1.1.430); D-xylose reductase [NAD(P)H] (EC 1.1.1.307); D-xylose reductase (NADPH) (EC 1.1.1.431). Genes: PCAMFM013_S020g000178 (A0A0G4PKY0)
  xylitol + NAD(+) = D-xylose + NADH + H(+) [RHEA:27441]
  xylitol + NADP(+) = D-xylose + NADPH + H(+) [RHEA:27445]
